L-proline biosynthesis in Pseudodesulfovibrio senegalensis

Class: Amino-acid biosynthesis. Proteins placed by automatic annotation (unreviewed entries).

Sub-pathway: L-glutamate 5-semialdehyde from L-glutamate
Step 1 of 2: glutamate 5-kinase (EC 2.7.2.11). Genes: proB (F8A88_02225, A0A6N6N4L5)
  L-glutamate + ATP = L-glutamyl 5-phosphate + ADP [RHEA:14877]
Step 2 of 2: glutamate-5-semialdehyde dehydrogenase (EC 1.2.1.41). Genes: proA (F8A88_03035, A0A6N6N5C5)
  L-glutamate 5-semialdehyde + phosphate + NADP(+) = L-glutamyl 5-phosphate + NADPH + H(+) [RHEA:19541]

Sub-pathway: L-glutamate 5-semialdehyde from L-ornithine
Step 1 of 1: ornithine aminotransferase (EC 2.6.1.13). Genes: rocD (F8A88_12485, A0A6N6N1I9)
  a 2-oxocarboxylate + L-ornithine = L-glutamate 5-semialdehyde + an L-alpha-amino acid [RHEA:13877]

Sub-pathway: L-proline from L-glutamate 5-semialdehyde
Step 1 of 1: pyrroline-5-carboxylate reductase (EC 1.5.1.2). Genes: proC (F8A88_06000, A0A6N6N6T6)
  L-proline + NAD(+) = (S)-1-pyrroline-5-carboxylate + NADH + 2 H(+) [RHEA:14105]
  L-proline + NADP(+) = (S)-1-pyrroline-5-carboxylate + NADPH + 2 H(+) [RHEA:14109]
